A KEGG organism pathway
Organism: Lysobacter auxotrophicus (Prokaryotes > Bacteria > other Gammaproteobacteria > Lysobacter)
Projected from a reference pathway through KEGG orthologs, so not all of it need apply to this organism.

Reaction sequence 1
Step 1: D-Glucose 1-phosphate => dTDP-glucose. dTTP + D-Glucose 1-phosphate <=> Diphosphate + dTDP-glucose (R02328, EC 2.7.7.24). Catalysed by glucose-1-phosphate thymidylyltransferase: rfbA (LA521A_28220).
Step 2: dTDP-glucose => dTDP-4-oxo-6-deoxy-D-glucose. dTDP-glucose <=> dTDP-4-oxo-6-deoxy-D-glucose + H2O (R06513, EC 4.2.1.46). Catalysed by dTDP-glucose 4,6-dehydratase: rfbB (LA521A_28230).
Step 3: dTDP-4-oxo-6-deoxy-D-glucose <=> dTDP-4-dehydro-beta-L-rhamnose (R06514, EC 5.1.3.13). Catalysed by dTDP-4-dehydrorhamnose 3,5-epimerase: rfbC (LA521A_28210).
Step 4: dTDP-4-dehydro-beta-L-rhamnose => dTDP-L-rhamnose. dTDP-L-rhamnose + NADP+ <=> dTDP-4-dehydro-beta-L-rhamnose + NADPH + H+ (R02777, EC 1.1.1.133). Catalysed by dTDP-4-dehydrorhamnose reductase: rfbD (LA521A_28200).

Further reactions
- dTDP-6-deoxy-beta-L-talose <=> dTDP-L-rhamnose (R10279, EC 5.1.3.25). Catalysed by dTDP-L-rhamnose 4-epimerase: LA521A_11920.

Compounds on the reference map, across all species
D-Glucose 1-phosphate; dTDP-4-dehydro-beta-L-rhamnose; dTDP-glucose; dTDP-6-deoxy-beta-L-talose; dTDP-L-rhamnose; dTDP-4-amino-4,6-dideoxy-D-glucose; dTDP-D-glucuronate; dTDP-3,4-dioxo-2,6-dideoxy-D-glucose; dTDP-D-fucose; dTDP-4-dimethylamino-4,6-dideoxy-5-C-methyl-D-allose; dTDP-4-oxo-5-C-methyl-L-rhamnose; dTDP-4-amino-4,6-dideoxy-5-C-methyl-D-allose; dTDP-4-oxo-6-deoxy-D-glucose; dTDP-3-oxo-6-deoxy-D-glucose; dTDP-3-oxo-4,6-dideoxy-D-glucose; dTDP-3-amino-3,4,6-trideoxy-D-glucose; dTDP-D-desosamine; dTDP-6-deoxy-D-allose; dTDP-3-methyl-4-oxo-2,6-dideoxy-L-allose; dTDP-L-mycarose; Maltol; dTDP-L-megosamine; dTDP-L-olivose; dTDP-L-oleandrose; dTDP-4-oxo-2,6-dideoxy-D-glucose; dTDP-3-amino-3,6-dideoxy-D-glucose; dTDP-4-oxo-6-deoxy-D-allose; dTDP-4-oxo-2,6-dideoxy-L-mannose; dTDP-4-oxo-2,6-dideoxy-D-allose; dTDP-D-mycaminose; dTDP-3-amino-2,3,6-trideoxy-4-keto-D-glucose; dTDP-5-dimethyl-L-lyxose; dTDP-3-oxo-2,6-dideoxy-D-glucose; dTDP-2,6-dideoxy-D-kanosamine; dTDP-D-angolosamine; dTDP-4-oxo-2,3,6-trideoxy-D-glucose; dTDP-4-amino-2,3,4,6-tetradeoxy-D-glucose; dTDP-D-forosamine; dTDP-3-methyl-4-oxo-2,6-dideoxy-D-glucose; dTDP-3-amino-3,6-dideoxy-alpha-D-galactopyranose; dTDP-3-dimethylamino-3,6-dideoxy-alpha-D-galactopyranose; dTDP-3-dehydro-6-deoxy-alpha-D-galactopyranose; dTDP-3-acetamido-3,6-dideoxy-alpha-D-galactopyranose; dTDP-alpha-D-fucofuranose; dTDP-3-O-methyl-4-oxo-2,6-dideoxy-L-mannose; dTDP-3-N,N-dimethylamino-2,3,6-trideoxy-4-keto-D-glucose; dTDP-3-N,N-dimethylamino-4-oxo-2,3,6-trideoxy-L-allose; dTDP-4-hydroxyamino-4,6-dideoxy-alpha-D-glucose; dTDP-4-deoxy-4-thio-alpha-D-digitoxose; dTDP-3-O-methyl-beta-L-rhamnose; dTDP-4-oxo-alpha-D-xylose; dTDP-4-oxo-2-deoxy-alpha-D-pentos-2-ene; dTDP-4-oxo-2-deoxy-beta-L-xylose; dTDP-4-amino-2,4-dideoxy-beta-L-xylose; dTDP-4-methylamino-2,4-dideoxy-beta-L-xylose; dTDP-4-ethylamino-3-O-methyl-2,4-dideoxy-L-threo-pentopyranose; dTDP-3-methyl-4-oxo-alpha-D-ribopyranose; dTDP-madurosamine

Name of this pathway: Polyketide sugar unit biosynthesis - Lysobacter auxotrophicus
KEGG pathway laux00523
Class: Metabolism > Metabolism of terpenoids and polyketides

Modules complete in this genome
- dTDP-L-Rha biosynthesis, Glc-1P => dTDP-L-Rha (M00793)

Related pathways
- Novobiocin biosynthesis; Amino sugar and nucleotide sugar metabolism; Streptomycin biosynthesis
